KDO(2)-lipid A biosynthesis in Thiothrix caldifontis

Class: Glycolipid biosynthesis. Proteins placed by automatic annotation (unreviewed entries).

Other members. Genes: acpP (SAMN05660964_01274, A0A1H3ZYP2)
